XMP biosynthesis via salvage pathway in Brucella tritici

Class: Purine metabolism. Proteins placed by automatic annotation (unreviewed entries).

Sub-pathway: XMP from xanthine
Step 1 of 1: xanthine phosphoribosyltransferase (EC 2.4.2.22); hypoxanthine phosphoribosyltransferase (EC 2.4.2.8). Genes: gpt (F9K91_18100, A0A6L3YVA3)
  XMP + diphosphate = xanthine + 5-phospho-alpha-D-ribose 1-diphosphate [RHEA:10800]
  IMP + diphosphate = hypoxanthine + 5-phospho-alpha-D-ribose 1-diphosphate [RHEA:17973]
  GMP + diphosphate = guanine + 5-phospho-alpha-D-ribose 1-diphosphate [RHEA:25424]
